MapMan bin: Cell wall organisation > sporopollenin > biosynthesis
Species: Arabidopsis thaliana
Database: MapMan bin assignment (MapMan store resource 532)
Identifier: 21.8.1
Parent bin: Cell wall organisation > sporopollenin
Child terms with annotated genes: Cell wall organisation > sporopollenin > biosynthesis > transcriptional regulator (MS1) (1); Cell wall organisation > sporopollenin > biosynthesis > transcriptional key regulator (MS188) (1); Cell wall organisation > sporopollenin > biosynthesis > acyl-CoA synthetase (ACS5) (1); Cell wall organisation > sporopollenin > biosynthesis > fatty acyl-CoA reductase (MS2) (1); Cell wall organisation > sporopollenin > biosynthesis > hydroxyalkyl alpha-pyrone synthase (PKS) (3); Cell wall organisation > sporopollenin > biosynthesis > tetraketide alpha-pyrone reductase (TKPR) (3); Cell wall organisation > sporopollenin > biosynthesis > medium-chain fatty acid hydroxylase (DEX2) (1); Cell wall organisation > sporopollenin > biosynthesis > long-chain fatty acid hydroxylase (CYP704B) (1)

Cell wall organisation > sporopollenin > biosynthesis > transcriptional regulator (MS1) (1):
- MS1 (RING/FYVE/PHD zinc finger superfamily protein)

Cell wall organisation > sporopollenin > biosynthesis > transcriptional key regulator (MS188) (1):
MYB80

Cell wall organisation > sporopollenin > biosynthesis > acyl-CoA synthetase (ACS5) (1):
ACOS5

Cell wall organisation > sporopollenin > biosynthesis > fatty acyl-CoA reductase (MS2) (1):
MS2

Cell wall organisation > sporopollenin > biosynthesis > hydroxyalkyl alpha-pyrone synthase (PKS) (3):
LAP5 LAP6 AT4G00040

Cell wall organisation > sporopollenin > biosynthesis > tetraketide alpha-pyrone reductase (TKPR) (3):
AT1G25460, DRL1, TKPR2

Cell wall organisation > sporopollenin > biosynthesis > medium-chain fatty acid hydroxylase (DEX2) (1):
CYP703A2

Cell wall organisation > sporopollenin > biosynthesis > long-chain fatty acid hydroxylase (CYP704B) (1):
CYP704B1
